Drug metabolism - cytochrome P450 - Ostrea edulis (European flat oyster)
KEGG pathway oed00982
Organism: Ostrea edulis (European flat oyster) (Eukaryotes > Animals > other Protostomes > Mollusks)
Projected from a reference pathway through KEGG orthologs, so not all of it need apply to this organism.
Class: Metabolism > Xenobiotics biodegradation and metabolism

[Reactions]
* Morphine (BAN) => Morphine-3-glucuronide. Morphine + UDP-glucuronate <=> Morphine-3-glucuronide + UDP (R08262, EC 2.4.1.17). Catalysed by glucuronosyltransferase: 125647018, 125683857, 125683858.
* Morphine (BAN) => Morphine-6-glucuronide. Morphine + UDP-glucuronate <=> Morphine-6-glucuronide + UDP (R08263, EC 2.4.1.17). Catalysed by glucuronosyltransferase: 125647018, 125683857, 125683858.
* Codeine (USP) => Codeine-6-glucuronide. UDP-glucuronate + Codeine <=> UDP + Codeine-6-glucuronide (R08261, EC 2.4.1.17). Catalysed by glucuronosyltransferase: 125647018, 125683857, 125683858.
* Tamoxifen (INN) => Tamoxifen N-oxide. Tamoxifen + Oxygen + NADPH + H+ <=> Tamoxifen N-oxide + NADP+ + H2O (R08266, EC 1.14.13.8). Catalysed by dimethylaniline monooxygenase (N-oxide forming) / hypotaurine monooxygenase: 125647518, 125647519, 125651454, 125652608, 125652904, 125657855, 125660801, 125664896, 125666219, 125682016.
* Aldophosphamide => 4-Glutathionyl cyclophosphamide. Aldophosphamide + Glutathione <=> 4-Glutathionyl cyclophosphamide + H2O (R08280, EC 2.5.1.18). Catalysed by glutathione S-transferase: 125648152, 125648153, 125648155, 125649233, 125652555, 125653772, 125653773, 125653797, 125653812, 125654299, 125659223, 125659994, 125663009, 125665485, 125667337, 125667973, 125670469, 125673509, 125674816, 125675506, 125675507, 125675988, 125679195, 125682234, 125683707, 125683863, 130046289, 130052318, 130054804; prostaglandin-H2 D-isomerase / glutathione transferase: 125646763, synthase-like, 125654208, 125654721, 125655899, 125656073, 125668704, 125668705, 130054451, 130054452; glutathione S-transferase kappa 1: 125659844; glutathione S-transferase P: 125675291, 130053397.
* Aldophosphamide => Alcophosphamide. Aldophosphamide + NADH + H+ <=> Alcophosphamide + NAD+ (R08281, EC 1.1.1.1). Catalysed by S-(hydroxymethyl)glutathione dehydrogenase / alcohol dehydrogenase: 125668510, 125668511.
* Aldophosphamide => Carboxyphosphamide. Aldophosphamide + NAD+ + H2O <=> Carboxyphosphamide + NADH + H+ (R08282, EC 1.2.1.5). Catalysed by aldehyde dehydrogenase (NAD(P)+): 125645951.
* Aldophosphamide => Carboxyphosphamide. Aldophosphamide + NADP+ + H2O <=> Carboxyphosphamide + NADPH + H+ (R08283, EC 1.2.1.5). Catalysed by aldehyde dehydrogenase (NAD(P)+): 125645951.
* 2-Phenyl-1,3-propanediol monocarbamate => 3-Carbamoyl-2-phenylpropionaldehyde. 2-Phenyl-1,3-propanediol monocarbamate + NAD+ <=> 3-Carbamoyl-2-phenylpropionaldehyde + NADH + H+ (R08306, EC 1.1.1.1). Catalysed by S-(hydroxymethyl)glutathione dehydrogenase / alcohol dehydrogenase: 125668510, 125668511.
* 3-Carbamoyl-2-phenylpropionaldehyde => 3-Carbamoyl-2-phenylpropionic acid. 3-Carbamoyl-2-phenylpropionaldehyde + NAD+ + H2O <=> 3-Carbamoyl-2-phenylpropionic acid + NADH + H+ (R08307, EC 1.2.1.5). Catalysed by aldehyde dehydrogenase (NAD(P)+): 125645951.
* 4-Hydroxy-5-phenyltetrahydro-1,3-oxazin-2-one => 5-Phenyl-1,3-oxazinane-2,4-dione. 4-Hydroxy-5-phenyltetrahydro-1,3-oxazin-2-one + NAD+ <=> 5-Phenyl-1,3-oxazinane-2,4-dione + NADH + H+ (R08310, EC 1.1.1.1). Catalysed by S-(hydroxymethyl)glutathione dehydrogenase / alcohol dehydrogenase: 125668510, 125668511.
* Didemethylcitalopram => Citalopram aldehyde. Didemethylcitalopram + H2O + Oxygen <=> Citalopram aldehyde + Ammonia + Hydrogen peroxide (R08348, EC 1.4.3.4). Catalysed by monoamine oxidase: 125658339, 125667964.
* Demethylcitalopram => Citalopram aldehyde. Demethylcitalopram + Oxygen + H2O <=> Citalopram aldehyde + Methylamine + Hydrogen peroxide (R08347, EC 1.4.3.4). Catalysed by monoamine oxidase: 125658339, 125667964.
* Citalopram (USP/INN) => Citalopram aldehyde. Citalopram + Oxygen + H2O <=> Citalopram aldehyde + Dimethylamine + Hydrogen peroxide (R08346, EC 1.4.3.4). Catalysed by monoamine oxidase: 125658339, 125667964.

[Compounds on the reference map, across all species]
Acrolein; Morphine; Hydroxytamoxifen; Codeine; Chloroacetaldehyde; Carbamazepine; Ifosfamide; Lidocaine; Tamoxifen; Methadone; Valproic acid; Oxcarbazepine; 10-Hydroxycarbazepine; Dihydroxycarbazepine; Carbamazepine-10,11-epoxide; Felbamate; Citalopram; 4-Hydroxycyclophosphamide; 4-Ketocyclophosphamide; Aldophosphamide; Carboxyphosphamide; Phosphoramide mustard; Cyclophosphamide; Levomethadyl acetate; 2,6-Dimethylaniline; 4-Glutathionyl cyclophosphamide; Normorphine; alpha-Hydroxytamoxifen; Tamoxifen N-oxide; N-Desmethyltamoxifen; Endoxifen; N,N-Didesmethyltamoxifen; alpha-Hydroxy-N-desmethyltamoxifen; Dechloroethylcyclophosphamide; Alcophosphamide; Nornitrogen mustard; 4-Hydroxyifosfamide; 4-Ketoifosfamide; 2-Dechloroethylifosfamide; Aldoifosfamide; Carboxyifosfamide; Alcoifosfamide; Isophosphoramide mustard; 3-Hydroxylidocaine; Monoethylglycinexylidide; Glycinexylidide; 4-Hydroxy-2,6-dimethylaniline; 2-Amino-3-methylbenzoate; 3-Hydroxymonoethylglycinexylidide; Norcodeine; Codeine-6-glucuronide; Morphine-6-glucuronide; 2-Hydroxyfelbamate; p-Hydroxyfelbamate; 2-Phenyl-1,3-propanediol monocarbamate; 3-Carbamoyl-2-phenylpropionaldehyde; 3-Carbamoyl-2-phenylpropionic acid; Atropaldehyde; 4-Hydroxy-5-phenyltetrahydro-1,3-oxazin-2-one; 5-Phenyl-1,3-oxazinane-2,4-dione; 2-Hydroxycarbamazepine; 3-Hydroxycarbamazepine; 2,3-Dihydroxycarbamazepine; 2-Hydroxyiminostilbene; 2H-Dibenz[b,f]azepin-2-one; Carbamazepine-o-quinone; Citalopram N-oxide; Demethylcitalopram; Didemethylcitalopram; Citalopram propionic acid; Citalopram aldehyde; Morphine-3-glucuronide; 2-n-Propyl-4-pentenoic acid; 4-Hydroxyvalproic acid; 5-Hydroxyvalproic acid; 3-Hydroxyvalproic acid; 3-Oxovalproic acid; 2-n-Propyl-2-pentenoic acid; 2-n-Propyl-3-pentenoic acid; 2-n-Propyl-4-oxopentanoic acid; 2-Propyl-2,4-pentadienoic acid; 2-Propylsuccinic acid; 2-Propylglutaric acid; 2-Ethylidene-1,5-dimethyl-3,3-diphenylpyrrolidine; 2-Ethyl-5-methyl-3,3-diphenyl-1-pyrroline; L-alpha-Acetyl-N-normethadol; L-alpha-Acetyl-N,N-dinormethadol
